Glutamate metabolism in Enterococcus sulfureus ATCC 49903
Subsystem of EMBL GEMs Enterococcus sulfureus ATCC 49903, a genome-scale metabolic model of Enterococcus sulfureus ATCC 49903. It holds 5 reactions and 6 genes.
The model file names no subsystems; reactions are grouped by the subsystem or pathway that their identifiers have in BiGG, VMH, KEGG or MetaCyc, so a group may be only a fragment of its pathway.

1. Glutamine synthetase (GLNS), EC 6.3.1.2
   ATP + L-Glutamate + Ammonium => ADP + L-Glutamine + H+ + Phosphate  (cytosol)
   Genes: WP_016185971.1

2. Glutamate synthase  NADH2 (GLUSx), EC 1.4.1.14
   2-Oxoglutarate + L-Glutamine + H+ + NADH => 2 L-Glutamate + NAD+  (cytosol)
   Genes: WP_016184562.1

3. Glutamate Decarboxylase (GLUDC), EC 4.1.1.15
   L-Glutamate + H+ => 4-Aminobutanoate + CO2  (cytosol)
   Genes: WP_016185044.1 or WP_016186630.1

4. Glutamate dehydrogenase (NADP) (GLUDy), EC 1.4.1.4
   L-Glutamate + H2O + NADP+ <=> 2-Oxoglutarate + H+ + NADPH + Ammonium  (cytosol)
   Genes: WP_016184518.1

5. Glutamate synthase (NADPH) (GLUSy), EC 1.4.1.13
   2-Oxoglutarate + L-Glutamine + H+ + NADPH => 2 L-Glutamate + NADP+  (cytosol)
   Genes: WP_016184562.1 and WP_016184563.1